# Xylene degradation - Burkholderia gladioli ATCC 10248
KEGG pathway bgo00622
Organism: Burkholderia gladioli ATCC 10248 (Prokaryotes > Bacteria > Betaproteobacteria > Burkholderia)
Projected from a reference pathway through KEGG orthologs, so not all of it need apply to this organism.
Class: Metabolism > Xenobiotics biodegradation and metabolism

## Benzoate degradation, benzoate => catechol / methylbenzoate => methylcatechol (module M00551, complete in this genome)
1) Benzoate => (1R,6S)-1,6-Dihydroxycyclohexa-2,4-diene-1-carboxylate. Benzoate + NADH + H+ + Oxygen <=> (1R,6S)-1,6-Dihydroxycyclohexa-2,4-diene-1-carboxylate + NAD+ (R05621, EC 1.14.12.10). Catalysed by benzoate/toluate 1,2-dioxygenase subunit alpha: cbdA (BM43_5501); benzoate/toluate 1,2-dioxygenase subunit beta: benB (BM43_5500); benzoate/toluate 1,2-dioxygenase reductase component: BM43_5499.
2) (1R,6S)-1,6-Dihydroxycyclohexa-2,4-diene-1-carboxylate => Catechol. (1R,6S)-1,6-Dihydroxycyclohexa-2,4-diene-1-carboxylate + NAD+ <=> Catechol + NADH + CO2 + H+ (R00813, EC 1.3.1.25). Catalysed by dihydroxycyclohexadiene carboxylate dehydrogenase: BM43_5498.
3) New starting compound: Toluate => cis-1,2-Dihydroxy-4-methylcyclohexa-3,5-diene-1-carboxylate. Toluate + Oxygen + NADH + H+ <=> cis-1,2-Dihydroxy-4-methylcyclohexa-3,5-diene-1-carboxylate + NAD+ (R05290, EC 1.14.12.-). Catalysed by benzoate/toluate 1,2-dioxygenase subunit alpha: cbdA; benzoate/toluate 1,2-dioxygenase subunit beta: benB; benzoate/toluate 1,2-dioxygenase reductase component: BM43_5499.
4) cis-1,2-Dihydroxy-4-methylcyclohexa-3,5-diene-1-carboxylate => 4-Methylcatechol. cis-1,2-Dihydroxy-4-methylcyclohexa-3,5-diene-1-carboxylate + NAD+ <=> 4-Methylcatechol + CO2 + NADH + H+ (R05292, EC 1.3.1.67). Catalysed by dihydroxycyclohexadiene carboxylate dehydrogenase: BM43_5498.
5) New starting compound: o-Toluate => 1,2-Dihydroxy-6-methylcyclohexa-3,5-dienecarboxylate. o-Toluate + Oxygen + NADH + H+ <=> 1,2-Dihydroxy-6-methylcyclohexa-3,5-dienecarboxylate + NAD+ (R05428, EC 1.14.12.-). Catalysed by benzoate/toluate 1,2-dioxygenase subunit alpha: cbdA; benzoate/toluate 1,2-dioxygenase subunit beta: benB; benzoate/toluate 1,2-dioxygenase reductase component: BM43_5499.
6) 1,2-Dihydroxy-6-methylcyclohexa-3,5-dienecarboxylate => 2,3-Dihydroxytoluene. 1,2-Dihydroxy-6-methylcyclohexa-3,5-dienecarboxylate + NAD+ <=> 2,3-Dihydroxytoluene + NADH + CO2 + H+ (R05314, EC 1.3.1.68). Catalysed by dihydroxycyclohexadiene carboxylate dehydrogenase: BM43_5498.
7) New starting compound: m-Methylbenzoate => 1,6-Dihydroxy-5-methylcyclohexa-2,4-dienecarboxylate. m-Methylbenzoate + NADH + Oxygen + H+ <=> 1,6-Dihydroxy-5-methylcyclohexa-2,4-dienecarboxylate + NAD+ (R05665, EC 1.14.12.-). Catalysed by benzoate/toluate 1,2-dioxygenase subunit alpha: cbdA; benzoate/toluate 1,2-dioxygenase subunit beta: benB; benzoate/toluate 1,2-dioxygenase reductase component: BM43_5499.
8) 1,6-Dihydroxy-5-methylcyclohexa-2,4-dienecarboxylate => 2,3-Dihydroxytoluene. 1,6-Dihydroxy-5-methylcyclohexa-2,4-dienecarboxylate + NAD+ <=> 2,3-Dihydroxytoluene + CO2 + NADH + H+ (R05309, EC 1.3.1.-). Catalysed by dihydroxycyclohexadiene carboxylate dehydrogenase: BM43_5498.

## Further reactions
* 2-Hydroxy-2,4-pentadienoate => 4-Hydroxy-2-oxopentanoate. 2-Hydroxy-2,4-pentadienoate + H2O <=> 4-Hydroxy-2-oxopentanoate (R02601, EC 4.2.1.80). Catalysed by 2-keto-4-pentenoate hydratase: BM43_4845.
* 4-Hydroxy-2-oxopentanoate => Pyruvate + Acetaldehyde. Acetaldehyde + Pyruvate <=> 4-Hydroxy-2-oxopentanoate (R00750, EC 4.1.3.39). Catalysed by 4-hydroxy 2-oxovalerate aldolase: dmpG (BM43_7072).
* Acetaldehyde <=> Acetyl-CoA. Acetaldehyde + CoA + NAD+ <=> Acetyl-CoA + NADH + H+ (R00228, EC 1.2.1.10). Catalysed by acetaldehyde dehydrogenase: BM43_7071.
* 2-Hydroxy-5-methyl-cis,cis-muconate <=> 2-Oxo-5-methyl-cis-muconate (R05389, EC 5.3.2.6). Catalysed by 4-oxalocrotonate tautomerase: dmpI (BM43_4800), BM43_5188, dmpI (BM43_3132), BM43_6439, BM43_5824.
* Toluate => cis-1,2-Dihydroxy-4-methylcyclohexa-3,5-diene-1-carboxylate. Toluate + Oxygen + NADPH + H+ <=> cis-1,2-Dihydroxy-4-methylcyclohexa-3,5-diene-1-carboxylate + NADP+ (R05291, EC 1.14.12.-). Catalysed by benzoate/toluate 1,2-dioxygenase subunit alpha: cbdA; benzoate/toluate 1,2-dioxygenase subunit beta: benB; benzoate/toluate 1,2-dioxygenase reductase component: BM43_5499.
* cis-1,2-Dihydroxy-4-methylcyclohexa-3,5-diene-1-carboxylate => 4-Methylcatechol. cis-1,2-Dihydroxy-4-methylcyclohexa-3,5-diene-1-carboxylate + NADP+ <=> 4-Methylcatechol + CO2 + NADPH + H+ (R05293, EC 1.3.1.67). Catalysed by dihydroxycyclohexadiene carboxylate dehydrogenase: BM43_5498.

## Modules complete in this genome
* Benzoate degradation, benzoate => catechol / methylbenzoate => methylcatechol (M00551)
